Organism: Hornefia butyriciproducens. Proteins placed by automatic annotation (unreviewed entries).

Sub-pathway: 5-phospho-alpha-D-ribose 1-diphosphate from D-ribose 5-phosphate (route I)
Step 1 of 1: ribose-phosphate diphosphokinase (EC 2.7.6.1). Genes: prs (FYJ64_00090, A0A6L5Y2B1)
  D-ribose 5-phosphate + ATP = 5-phospho-alpha-D-ribose 1-diphosphate + AMP + H(+) [RHEA:15609]

Not placed at a step:
Member: phosphopentomutase (EC 5.4.2.7). Genes: deoB (FYJ64_10155, A0A6L5Y866)
  2-deoxy-alpha-D-ribose 1-phosphate = 2-deoxy-D-ribose 5-phosphate [RHEA:27658]
  alpha-D-ribose 1-phosphate = D-ribose 5-phosphate [RHEA:18793]

Pathway: 5-phospho-alpha-D-ribose 1-diphosphate biosynthesis (metabolic intermediate biosynthesis) in Hornefia butyriciproducens.
